Organism: Oryza glaberrima

Inferred computationally, by protein orthology, from the curated rice pathway; names of forms and residue numbers follow that pathway's proteins.

Steps in order:

Step 1. aspartate kinase
Inputs: L-Asp + ATP
Outputs: L-aspartyl-4-phosphate + ADP
Compartment: cytosol
Enzyme or catalyst: aspartate kinase, aspartate kinase activity (EC 2.7.2.4)
Where:
  L-Asp = L-aspartate(1-)
  L-aspartyl-4-phosphate = 4-phospho-L-aspartic acid
  aspartate kinase = any of LOC127767834, LOC127782053, ORGLA01G0363400, LOC127779650, LOC127783943
Next: step 2
Leads on, in another pathway, to: aspartate-semialdehyde dehydrogenase plastidic

Step 2. aspartate-semialdehyde dehydrogenase
Inputs: L-aspartyl-4-phosphate + NADPH + H+
Outputs: L-aspartate-semialdehyde + NADP+ + Pi
Compartment: cytosol
Enzyme or catalyst: aspartate-semialdehyde dehydrogenase, aspartate-semialdehyde dehydrogenase (NADP+) activity (EC 1.2.1.11)
Where:
  L-aspartate-semialdehyde = L-aspartic 4-semialdehyde
  aspartate-semialdehyde dehydrogenase = any of LOC127768916, LOC127765287
Next: step 3
Leads on, in another pathway, to: dihydrodipicolinate synthase

Step 3. homoserine dehydrogenase
Inputs: L-aspartate-semialdehyde + H+ + NAD(P)H
Outputs: homoserine + NAD(P)+
Compartment: cytosol
Enzyme or catalyst: homoserine dehydrogenase, homoserine dehydrogenase activity (EC 1.1.1.3)
Where:
  NAD(P)H = any of NADH, NADPH
  homoserine = L-homoserine
  NAD(P)+ = any of NAD+, NADP+
  homoserine dehydrogenase = any of ORGLA12G0012600, LOC127782053, LOC127783943
Leads on, in another pathway, to: homoserine kinase

Members (8): LOC127765287, LOC127767834, LOC127768916, LOC127779650, LOC127782053, LOC127783943, ORGLA01G0363400, ORGLA12G0012600

These steps make up the pathway: Homoserine biosynthesis
Plant Reactome R-OGL-1119295; GO: L-homoserine biosynthetic process (GO:0009090)

Part of: Amino acid biosynthesis